UMP biosynthesis via de novo pathway in Corynebacterium otitidis ATCC 51513

Class: Pyrimidine metabolism. Proteins placed by automatic annotation (unreviewed entries).

Sub-pathway: (S)-dihydroorotate from bicarbonate
Step 1 of 3: carbamoyl-phosphate synthase (glutamine-hydrolyzing) (EC 6.3.5.5); glutaminase (EC 3.5.1.2). Genes: carA (HMPREF9719_00741, I7JW18)
  hydrogencarbonate + L-glutamine + 2 ATP + H2O = carbamoyl phosphate + L-glutamate + 2 ADP + phosphate + 2 H(+) [RHEA:18633]
  L-glutamine + H2O = L-glutamate + NH4(+) [RHEA:15889]
Step 1 of 3: carbamoyl-phosphate synthase (glutamine-hydrolyzing) (EC 6.3.5.5); carbamoyl-phosphate synthase (ammonia) (EC 6.3.4.16). Genes: carB (HMPREF9719_00740, I7L8Z9)
  hydrogencarbonate + L-glutamine + 2 ATP + H2O = carbamoyl phosphate + L-glutamate + 2 ADP + phosphate + 2 H(+) [RHEA:18633]
  hydrogencarbonate + NH4(+) + 2 ATP = carbamoyl phosphate + 2 ADP + phosphate + 2 H(+) [RHEA:18029]
Step 2 of 3: aspartate carbamoyltransferase (EC 2.1.3.2). Genes: pyrB (HMPREF9719_00927, I7JVX6)
  carbamoyl phosphate + L-aspartate = N-carbamoyl-L-aspartate + phosphate + H(+) [RHEA:20013]
Step 3 of 3: dihydroorotase (EC 3.5.2.3). Genes: pyrC (HMPREF9719_00742, K0Z4J3)
  (S)-dihydroorotate + H2O = N-carbamoyl-L-aspartate + H(+) [RHEA:24296]

Sub-pathway: orotate from (S)-dihydroorotate (quinone route)
Step 1 of 1: dihydroorotate dehydrogenase (quinone) (EC 1.3.5.2). Genes: pyrD (HMPREF9719_00671, I7LC13)
  (S)-dihydroorotate + a quinone = orotate + a quinol [RHEA:30187]

Sub-pathway: UMP from orotate
Step 1 of 2: orotate phosphoribosyltransferase (EC 2.4.2.10). Genes: pyrE (HMPREF9719_01392, I7L9J4)
  orotidine 5'-phosphate + diphosphate = orotate + 5-phospho-alpha-D-ribose 1-diphosphate [RHEA:10380]
Step 2 of 2: orotidine-5'-phosphate decarboxylase (EC 4.1.1.23). Genes: HMPREF9719_00739 (I7IX37)
  orotidine 5'-phosphate + H(+) = UMP + CO2 [RHEA:11596]
